MapMan bin: Vesicle trafficking > Golgi-ER retrograde trafficking > vesicle tethering > COG tethering complex > component COG8
Species: Asparagus officinalis
Database: MapMan bin assignment (PLAZA 5.0)
Identifier: 22.2.3.1.8
Parent bin: Vesicle trafficking > Golgi-ER retrograde trafficking > vesicle tethering > COG tethering complex

Genes assigned to this bin (1):
- evm.TU.AsparagusV1_Unassigned.783.V1.1
